Acetyl-CoA biosynthesis in Ruania alba

Class: Metabolic intermediate biosynthesis. Proteins placed by automatic annotation (unreviewed entries).

Sub-pathway: acetyl-CoA from acetate
Step 1 of 2: acetate kinase (EC 2.7.2.1). Genes: ackA (SAMN04488554_0350, A0A1H5CEZ9)
  acetate + ATP = acetyl phosphate + ADP [RHEA:11352]
Step 2 of 2: phosphate acetyltransferase (EC 2.3.1.8). Genes: SAMN04488554_0351 (A0A1H5CEH2)
  acetyl-CoA + phosphate = acetyl phosphate + CoA [RHEA:19521]
